A KEGG organism pathway
Organism: Clostridium sp. AWRP (Prokaryotes > Bacteria > Clostridia > Clostridium)
Genes are placed on KEGG's reference pathway by orthology. The organism may not use every step.

Interactions and regulation (reference wiring, genes placed by orthology):
  Orthophosphate is linked to DMR38_06260 [phoR] (relation type not given).
  DMR38_06260 [phoR] activates DMR38_06255 [phoB1]/DMR38_03320 [phoB1] by phosphorylation.
  Potassium cation activates DMR38_19705 [kdpD].
  DMR38_19705 [kdpD] activates DMR38_19700 [kdpE] by phosphorylation.
  Oxygen is linked to DMR38_15090 [resE] (relation type not given).
  DMR38_15090 [resE] activates DMR38_20710 [resD] by phosphorylation.
  Bacitracin is linked to the complex of DMR38_07215 [braE] + DMR38_07210 [braD] (relation type not given).
  DMR38_19530 [rpoN] induces expression of DMR38_02490 [pilA]/DMR38_02525 [pilA]/DMR38_05490 [pilA].
  DMR38_00135 [yxdK] activates DMR38_00140 [yxdJ] by phosphorylation.
  DMR38_00140 [yxdJ] induces expression of DMR38_00125 [yxdL] and DMR38_00120 [yxdM].
  The complex of DMR38_04440 [cheA]/DMR38_11400 [cheA]/DMR38_11430 [cheA] + DMR38_01325 [mcp] group (DMR38_01325 [mcp], DMR38_02015 [mcp], DMR38_02750 [mcp], DMR38_03670 [mcp], DMR38_04250 [mcp], DMR38_04380 [mcp], DMR38_06870 [mcp], DMR38_06970 [mcp], DMR38_07020 [mcp], DMR38_10995 [mcp], DMR38_11390 [mcp], DMR38_11420 [mcp], DMR38_11840 [mcp], DMR38_12815 [mcp], DMR38_13670 [mcp], DMR38_14140 [mcp], DMR38_16770 [mcp], DMR38_17630 [mcp], DMR38_17695 [mcp], DMR38_21325 [mcp], DMR38_01595 [mcp], DMR38_01610 [mcp], DMR38_04700 [mcp], DMR38_06815 [mcp], DMR38_06930 [mcp], DMR38_07515 [mcp], DMR38_09685 [mcp], DMR38_11855 [mcp], DMR38_15475 [mcp], DMR38_18150 [mcp]) + DMR38_04420 [cheW] group (DMR38_04420 [cheW], DMR38_04455 [cheW], DMR38_11395 [cheW], DMR38_11425 [cheW]) activates DMR38_04450 [cheY] group (DMR38_04450 [cheY], DMR38_06810 [cheY], DMR38_11405 [cheY], DMR38_11435 [cheY], DMR38_15280 [cheY]) and cheB/DMR38_04430 [cheB] by phosphorylation.
  cheB/DMR38_04430 [cheB] inhibits DMR38_01325 [mcp] group by demethylation.
  DMR38_04435 [cheR] activates DMR38_01325 [mcp] group by methylation.
  DMR38_12970 [vanSB]/DMR38_11325 [vanSC] activates DMR38_11330 [vanRC] by phosphorylation.
  DMR38_11330 [vanRC] induces expression of DMR38_08035 [vanY].
  DMR38_08610 [arlS] activates DMR38_08605 [arlR] by phosphorylation.
  DMR38_04315 [nisK] group (DMR38_04315 [nisK], DMR38_11880 [nisK], DMR38_13290 [nisK], DMR38_03730 [nisK]) activates DMR38_04310 [nisR]/DMR38_11875 [nisR]/DMR38_13315 [nisR] by phosphorylation.
  DMR38_04310 [nisR]/DMR38_11875 [nisR]/DMR38_13315 [nisR] induces expression of DMR38_04315 [nisK] group, DMR38_04310 [nisR]/DMR38_11875 [nisR]/DMR38_13315 [nisR], DMR38_04295 [nisF]/DMR38_11860 [nisF]/DMR38_18650 [nisF], DMR38_04300 [nisE]/DMR38_11865 [nisE]/DMR38_18655 [nisE] and DMR38_04305 [nisG]/DMR38_11870 [nisG]/DMR38_18660 [nisG].
  (S)-Malate is linked to dcuS (relation type not given).
  dcuS activates DMR38_01740 [malR]/DMR38_19180 [malR].
  DMR38_01740 [malR]/DMR38_19180 [malR] induces expression of DMR38_01705 [ME2]/DMR38_13140 [ME2]/DMR38_19175 [ME2] and DMR38_01715 [maeN]/DMR38_19170 [maeN].
  DMR38_17605 [agrC] activates DMR38_17600 [agrA] by phosphorylation.
  L-Glutamine is linked to DMR38_10635 [glnK]/DMR38_16115 [glnK] (relation type not given).
  DMR38_10635 [glnK]/DMR38_16115 [glnK] activates DMR38_16100 [glnL]/DMR38_10630 [glnL] by phosphorylation.
  flgM inhibits DMR38_04825 [fliA].
  DMR38_07215 [braE] activates DMR38_07165 [braS]/DMR38_07255 [braS]/DMR38_10225 [braS].
  DMR38_07165 [braS]/DMR38_07255 [braS]/DMR38_10225 [braS] activates DMR38_07160 [braR]/DMR38_07250 [braR]/DMR38_10220 [braR] by phosphorylation.
  DMR38_07160 [braR]/DMR38_07250 [braR]/DMR38_10220 [braR] induces expression of DMR38_07210 [braD], DMR38_07215 [braE], DMR38_07265 [bceA]/DMR38_10210 [bceA]/DMR38_15390 [bceA] and DMR38_07270 [bceB]/DMR38_10215 [bceB]/DMR38_15385 [bceB].

Genes:
  DMR38_06260: HAMP domain-containing protein [K07636; EC 2.7.13.3]
  DMR38_06255: response regulator [K07658]
  DMR38_03320: response regulator [K07658]
  pstS (DMR38_06265): phosphate ABC transporter substrate-binding protein PstS family protein [K02040]
  DMR38_03990: trypsin-like serine protease [K04771; EC 3.4.21.107]
  DMR38_20700: trypsin-like serine protease [K04771; EC 3.4.21.107]
  DMR38_04560: flagellin [K02406]
  DMR38_04590: flagellin [K02406]
  DMR38_04605: hypothetical protein [K02406]
  DMR38_04710: flagellin [K02406]
  DMR38_04825: FliA/WhiG family RNA polymerase sigma factor [K02405]
  DMR38_00655: flagellar motor protein [K02556]
  motA (DMR38_10045): flagellar motor stator protein MotA [K02556]
  DMR38_19705: DUF4118 domain-containing protein [K07646; EC 2.7.13.3]
  DMR38_19700: response regulator transcription factor [K07667]
  DMR38_15090: cell wall metabolism sensor histidine kinase WalK [K07651; EC 2.7.13.3]
  DMR38_20710: response regulator [K07775]
  DMR38_15375: response regulator [K07668]
  dnaA (DMR38_00005): chromosomal replication initiator protein DnaA [K02313]
  DMR38_07265: ATP-binding cassette domain-containing protein [K11631]
  DMR38_10210: ABC transporter ATP-binding protein [K11631]
  DMR38_15390: ATP-binding cassette domain-containing protein [K11631]
  DMR38_07270: FtsX-like permease family protein [K11632]
  DMR38_10215: FtsX-like permease family protein [K11632]
  DMR38_15385: FtsX-like permease family protein [K11632]
  DMR38_07215: FtsX-like permease family protein [K19084]
  DMR38_07210: ATP-binding cassette domain-containing protein [K19083]
  DMR38_07165: HAMP domain-containing histidine kinase [K19081; EC 2.7.13.3]
  DMR38_07255: HAMP domain-containing histidine kinase [K19081; EC 2.7.13.3]
  DMR38_10225: HAMP domain-containing histidine kinase [K19081; EC 2.7.13.3]
  DMR38_07160: response regulator [K19082]
  DMR38_07250: response regulator [K19082]
  DMR38_10220: response regulator [K19082]
  DMR38_00135: HAMP domain-containing histidine kinase [K11633; EC 2.7.13.3]
  DMR38_00140: response regulator [K11634]
  DMR38_00125: ATP-binding cassette domain-containing protein [K11635]
  DMR38_00120: FtsX-like permease family protein [K11636]
  DMR38_12970: cell wall metabolism sensor histidine kinase WalK [K18345; EC 2.7.13.3]
  DMR38_11325: HAMP domain-containing histidine kinase [K18350; EC 2.7.13.3]
  DMR38_11330: response regulator [K18349]
  DMR38_08035: D-alanyl-D-alanine carboxypeptidase family protein [K07260; EC 3.4.17.14]
  DMR38_08610: HAMP domain-containing protein [K18940; EC 2.7.13.3]
  DMR38_08605: response regulator [K18941]
  DMR38_04315: HAMP domain-containing histidine kinase [K20487; EC 2.7.13.3]
  DMR38_11880: HAMP domain-containing histidine kinase [K20487; EC 2.7.13.3]
  DMR38_13290: HAMP domain-containing histidine kinase [K20487; EC 2.7.13.3]
  DMR38_03730: HAMP domain-containing histidine kinase [K20487; EC 2.7.13.3]
  DMR38_04310: response regulator [K20488]
  DMR38_11875: response regulator [K20488]
  DMR38_13315: response regulator [K20488]
  DMR38_04295: lantibiotic protection ABC transporter ATP-binding protein [K20490]
  DMR38_11860: lantibiotic protection ABC transporter ATP-binding subunit [K20490]
  DMR38_18650: lantibiotic protection ABC transporter ATP-binding subunit [K20490]
  DMR38_04300: lantibiotic immunity ABC transporter MutE/EpiE family permease subunit [K20491]
  DMR38_11865: lantibiotic immunity ABC transporter MutE/EpiE family permease subunit [K20491]
  DMR38_18655: lantibiotic immunity ABC transporter MutE/EpiE family permease subunit [K20491]
  DMR38_04305: lantibiotic immunity ABC transporter MutG family permease subunit [K20492]
  DMR38_11870: lantibiotic immunity ABC transporter MutG family permease subunit [K20492]
  DMR38_18660: lantibiotic immunity ABC transporter MutG family permease subunit [K20492]
  spo0A (DMR38_05640): sporulation transcription factor Spo0A [K07699]
  citC (DMR38_13135): [citrate (pro-3S)-lyase] ligase [K01910; EC 6.2.1.22]
  citC (DMR38_20105): [citrate (pro-3S)-lyase] ligase [K01910; EC 6.2.1.22]
  citD (DMR38_01720): citrate lyase acyl carrier protein [K01646]
  citD (DMR38_13130): citrate lyase acyl carrier protein [K01646]
  citD (DMR38_20120): citrate lyase acyl carrier protein [K01646]
  DMR38_01725: CoA ester lyase [K01644; EC 4.1.3.34]
  citE (DMR38_13125): citrate (pro-3S)-lyase subunit beta [K01644; EC 4.1.3.34]
  DMR38_20115: CoA ester lyase [K01644; EC 4.1.3.34]
  citF (DMR38_01730): citrate lyase subunit alpha [K01643; EC 2.8.3.10]
  citF (DMR38_13120): citrate lyase subunit alpha [K01643; EC 2.8.3.10]
  citF (DMR38_20110): citrate lyase subunit alpha [K01643; EC 2.8.3.10]
  citX (DMR38_13115): citrate lyase holo-[acyl-carrier protein] synthase [K05964; EC 2.7.7.61]
  citG (DMR38_13145): triphosphoribosyl-dephospho-CoA synthase CitG [K05966; EC 2.4.2.52]
  dcuS (DMR38_01735): two-component system sensor histidine kinase DcuS [K11614; EC 2.7.13.3]
  dcuS (DMR38_19185): two-component system sensor histidine kinase DcuS [K11614; EC 2.7.13.3]
  DMR38_01740: response regulator [K11615]
  DMR38_19180: response regulator [K11615]
  DMR38_01705: NAD-dependent malic enzyme [K00027; EC 1.1.1.38]
  DMR38_13140: NAD-dependent malic enzyme [K00027; EC 1.1.1.38]
  DMR38_19175: NAD-dependent malic enzyme [K00027; EC 1.1.1.38]
  DMR38_01715: 2-hydroxycarboxylate transporter family protein [K11616]
  DMR38_19170: 2-hydroxycarboxylate transporter family protein [K11616]
  DMR38_07705: ATP-binding cassette domain-containing protein [K09697; EC 7.2.2.4]
  DMR38_07700: ABC transporter permease [K09696]
  DMR38_14100: accessory regulator AgrB [K07813]
  DMR38_14485: accessory regulator AgrB [K07813]
  DMR38_17605: sensor histidine kinase [K07706; EC 2.7.13.3]
  DMR38_17600: response regulator [K07707]
  csrA (DMR38_04505): carbon storage regulator CsrA [K03563]
  DMR38_04545: carbon storage regulator [K03563]
  DMR38_14690: sensor histidine kinase [K07777; EC 2.7.13.3]
  DMR38_16465: DUF4097 domain-containing protein [K11621]
  DMR38_14680: Flp family type IVb pilin [K02651]
  cpaB (DMR38_14665): Flp pilus assembly protein CpaB [K02279]
  DMR38_14660: response regulator [K02282]
  DMR38_14655: CpaF family protein [K02283; EC 7.4.2.8]
  DMR38_14650: secretion system protein [K12510]
  DMR38_14645: type II secretion system F family protein [K12511]
  DMR38_01660: P-II family nitrogen regulator [K04751]
  DMR38_21425: P-II family nitrogen regulator [K04751]
  DMR38_21060: glutamine synthetase [K01915; EC 6.3.1.2]
  DMR38_14755: acetyl-CoA C-acyltransferase [K00626; EC 2.3.1.9]
  DMR38_19530: RNA polymerase factor sigma-54 [K03092]
  DMR38_02490: type II secretion system protein [K02650]
  DMR38_02525: prepilin-type N-terminal cleavage/methylation domain-containing protein [K02650]
  DMR38_05490: prepilin-type N-terminal cleavage/methylation domain-containing protein [K02650]
  DMR38_14575: Ni/Fe hydrogenase [K06282; EC 1.12.99.6]
  DMR38_14570: Ni/Fe hydrogenase [K06281; EC 1.12.99.6]
  DMR38_04435: protein-glutamate O-methyltransferase CheR [K00575; EC 2.1.1.80]
  DMR38_01325: methyl-accepting chemotaxis protein [K03406]
  DMR38_02015: methyl-accepting chemotaxis protein [K03406]
  DMR38_02750: methyl-accepting chemotaxis protein [K03406]
  DMR38_03670: HAMP domain-containing protein [K03406]
  DMR38_04250: methyl-accepting chemotaxis protein [K03406]
  DMR38_04380: methyl-accepting chemotaxis protein [K03406]
  DMR38_06870: HAMP domain-containing protein [K03406]
  DMR38_06970: HAMP domain-containing protein [K03406]
  DMR38_07020: chemotaxis protein [K03406]
  DMR38_10995: HAMP domain-containing protein [K03406]
  DMR38_11390: HAMP domain-containing protein [K03406]
  DMR38_11420: HAMP domain-containing protein [K03406]
  DMR38_11840: methyl-accepting chemotaxis protein [K03406]
  DMR38_12815: methyl-accepting chemotaxis protein [K03406]
  DMR38_13670: methyl-accepting chemotaxis protein [K03406]
  DMR38_14140: methyl-accepting chemotaxis protein [K03406]
  DMR38_16770: methyl-accepting chemotaxis protein [K03406]
  DMR38_17630: methyl-accepting chemotaxis protein [K03406]
  DMR38_17695: chemotaxis protein [K03406]
  DMR38_21325: hypothetical protein [K03406]
  DMR38_01595: HAMP domain-containing protein [K03406]
  DMR38_01610: methyl-accepting chemotaxis protein [K03406]
  DMR38_04700: methyl-accepting chemotaxis protein [K03406]
  DMR38_06815: HAMP domain-containing protein [K03406]
  DMR38_06930: HAMP domain-containing protein [K03406]
  DMR38_07515: HAMP domain-containing protein [K03406]
  DMR38_09685: HAMP domain-containing protein [K03406]
  DMR38_11855: HAMP domain-containing protein [K03406]
  DMR38_15475: methyl-accepting chemotaxis protein [K03406]
  DMR38_18150: HAMP domain-containing protein [K03406]
  DMR38_04420: purine-binding chemotaxis protein CheW [K03408]
  DMR38_04455: purine-binding chemotaxis protein CheW [K03408]
  DMR38_11395: purine-binding chemotaxis protein CheW [K03408]
  DMR38_11425: purine-binding chemotaxis protein CheW [K03408]
  DMR38_04440: chemotaxis protein CheA [K03407; EC 2.7.13.3]
  DMR38_11400: chemotaxis protein CheA [K03407; EC 2.7.13.3]
  DMR38_11430: chemotaxis protein CheA [K03407; EC 2.7.13.3]
  DMR38_04450: response regulator [K03413]
  DMR38_06810: response regulator [K03413]
  DMR38_11405: response regulator [K03413]
  DMR38_11435: response regulator [K03413]
  DMR38_15280: response regulator [K03413]
  DMR38_04430: chemotaxis response regulator protein-glutamate methylesterase [K03412; EC 3.1.1.61, 3.5.1.44]
  cheB (DMR38_11415): chemotaxis-specific protein-glutamate methyltransferase CheB [K03412; EC 3.1.1.61, 3.5.1.44]
  DMR38_05095: cyclic nucleotide-binding domain-containing protein [K10914]
  DMR38_12210: cyclic nucleotide-binding domain-containing protein [K10914]
  DMR38_10635: sensor histidine kinase [K07717; EC 2.7.13.3]
  DMR38_16115: GHKL domain-containing protein [K07717; EC 2.7.13.3]
  DMR38_16100: response regulator [K07719]
  DMR38_10630: response regulator [K07719]
  DMR38_17660: response regulator [K07720]
  DMR38_06000: response regulator [K07720]
  DMR38_13380: helix-turn-helix domain-containing protein [K07720]
  DMR38_19790: response regulator [K07720]
  DMR38_07395: low molecular weight phosphotyrosine protein phosphatase [K25307; EC 3.1.3.48]
  DMR38_01070: UDP-N-acetylglucosamine 2-epimerase (non-hydrolyzing) [K01791; EC 5.1.3.14]
  flgM (DMR38_04470): flagellar biosynthesis anti-sigma factor FlgM [K02398]

Name of this pathway: Two-component system - Clostridium sp. AWRP
KEGG pathway clos02020
Class: Environmental Information Processing > Signal transduction
